XMP biosynthesis via de novo pathway in Micavibrio aeruginosavorus ARL-13

Class: Purine metabolism. Proteins placed by automatic annotation (unreviewed entries).

Sub-pathway: XMP from IMP
Step 1 of 1: IMP dehydrogenase (EC 1.1.1.205). Genes: guaB (MICA_2273, G2KT32)
  IMP + NAD(+) + H2O = XMP + NADH + H(+) [RHEA:11708]
